A KEGG organism pathway
Organism: Methylobacter sp. S3L5C (Prokaryotes > Bacteria > other Gammaproteobacteria > Methylobacter)
The steps and any description are KEGG's general ones. This genome's genes are matched to them by orthology.

Reactions
* L-Tyrosine <=> 3-(4-Hydroxyphenyl)pyruvate. L-Tyrosine + 2-Oxoglutarate <=> 3-(4-Hydroxyphenyl)pyruvate + L-Glutamate (R00734, EC 2.6.1.1, 2.6.1.9). Catalysed by aspartate aminotransferase: KKZ03_16805; histidinol-phosphate aminotransferase: KKZ03_07885, KKZ03_11165.
* Prephenate => 3-(4-Hydroxyphenyl)pyruvate. Prephenate + NAD+ <=> 3-(4-Hydroxyphenyl)pyruvate + CO2 + NADH + H+ (R01728, EC 1.3.1.12). Catalysed by cyclohexadieny/prephenate dehydrogenase / 3-phosphoshikimate 1-carboxyvinyltransferase: KKZ03_11170.

The pathway described above: Novobiocin biosynthesis - Methylobacter sp. S3L5C
KEGG pathway mesl00401
Class: Metabolism > Biosynthesis of other secondary metabolites
